(R)-pantothenate biosynthesis in Nitrolancea hollandica Lb

Class: Cofactor biosynthesis. Proteins placed by automatic annotation (unreviewed entries).

Sub-pathway: (R)-pantoate from 3-methyl-2-oxobutanoate
Step 1 of 2: 3-methyl-2-oxobutanoate hydroxymethyltransferase (EC 2.1.2.11). Genes: panB (NITHO_3140010, I4EHL1)
  (6R)-5,10-methylene-5,6,7,8-tetrahydrofolate + 3-methyl-2-oxobutanoate + H2O = 2-dehydropantoate + (6S)-5,6,7,8-tetrahydrofolate [RHEA:11824]

Sub-pathway: (R)-pantothenate from (R)-pantoate and beta-alanine
Step 1 of 1: pantoate--beta-alanine ligase (AMP-forming) (EC 6.3.2.1). Genes: panC (NITHO_3140011, I4EHL2)
  (R)-pantoate + beta-alanine + ATP = (R)-pantothenate + AMP + diphosphate + H(+) [RHEA:10912]
